Organism: Ascochyta lentis. Proteins placed by automatic annotation (unreviewed entries).

Sub-pathway: nicotinate D-ribonucleotide from nicotinate
Step 1 of 1: nicotinate phosphoribosyltransferase (EC 6.3.4.21). Genes: EKO04_002772 (A0A8H7MFU0)
  5-phospho-alpha-D-ribose 1-diphosphate + nicotinate + ATP + H2O = nicotinate beta-D-ribonucleotide + ADP + phosphate + diphosphate [RHEA:36163]

Sub-pathway: quinolinate from L-kynurenine
Step 1 of 3: kynurenine 3-monooxygenase (EC 1.14.13.9). Genes: BNA4 (EKO04_002928, A0A8H7JBF2)
  L-kynurenine + NADPH + O2 + H(+) = 3-hydroxy-L-kynurenine + NADP(+) + H2O [RHEA:20545]
Step 2 of 3: kynureninase (EC 3.7.1.3). Genes: BNA5 (EKO04_004726, A0A8H7J7Y6)
  L-kynurenine + H2O = anthranilate + L-alanine + H(+) [RHEA:16813]
  3-hydroxy-L-kynurenine + H2O = 3-hydroxyanthranilate + L-alanine + H(+) [RHEA:25143]
Step 2 of 3: kynureninase (EC 3.7.1.3). Genes: BNA5 (EKO04_006146, A0A8H7J4S4)
  3-hydroxy-L-kynurenine + H2O = 3-hydroxyanthranilate + L-alanine + H(+) [RHEA:25143]
  L-kynurenine + H2O = anthranilate + L-alanine + H(+) [RHEA:16813]
Step 3 of 3: 3-hydroxyanthranilate 3,4-dioxygenase (EC 1.13.11.6). Genes: BNA1 (EKO04_002421, A0A8H7J7Y7)
  3-hydroxyanthranilate + O2 = (2Z,4Z)-2-amino-3-carboxymuconate 6-semialdehyde [RHEA:17953]

Sub-pathway: nicotinate D-ribonucleotide from quinolinate
Step 1 of 1: nicotinate-nucleotide diphosphorylase (carboxylating) (EC 2.4.2.19). Genes: EKO04_000866 (A0A8H7MN72)
  nicotinate beta-D-ribonucleotide + CO2 + diphosphate = quinolinate + 5-phospho-alpha-D-ribose 1-diphosphate + 2 H(+) [RHEA:12733]

Sub-pathway: deamido-NAD(+) from nicotinate D-ribonucleotide
Step 1 of 1: nicotinate-nucleotide adenylyltransferase (EC 2.7.7.18); nicotinamide-nucleotide adenylyltransferase (EC 2.7.7.1). Genes: EKO04_004509 (A0A8H7MEU2)
  nicotinate beta-D-ribonucleotide + ATP + H(+) = deamido-NAD(+) + diphosphate [RHEA:22860]
  beta-nicotinamide D-ribonucleotide + ATP + H(+) = diphosphate + NAD(+) [RHEA:21360]

Sub-pathway: NAD(+) from deamido-NAD(+) (L-Gln route)
Step 1 of 1: NAD(+) synthase (glutamine-hydrolyzing) (EC 6.3.5.1). Genes: EKO04_001612 (A0A8H7JBT5)
  deamido-NAD(+) + L-glutamine + ATP + H2O = L-glutamate + AMP + diphosphate + NAD(+) + H(+) [RHEA:24384]

Pathway: NAD(+) biosynthesis (cofactor biosynthesis) in Ascochyta lentis.
